MapMan bin: RNA processing > RNA modification > thiolation > CTU1-URM1 pathway
Species: Miscanthus sinensis
Database: MapMan bin assignment (PLAZA 5.0)
Identifier: 16.5.5.1
Parent bin: RNA processing > RNA modification > thiolation
Child terms with annotated genes: RNA processing > RNA modification > thiolation > CTU1-URM1 pathway > mercaptopyruvate sulfurtransferase (MST/RDH) (8); RNA processing > RNA modification > thiolation > CTU1-URM1 pathway > sulfur carrier protein (URM1) (2); RNA processing > RNA modification > thiolation > CTU1-URM1 pathway > adenylyltransferase (CNX5) (7); RNA processing > RNA modification > thiolation > CTU1-URM1 pathway > CTU1-CTU2 tRNA thiouridylase complex (4)

RNA processing > RNA modification > thiolation > CTU1-URM1 pathway > mercaptopyruvate sulfurtransferase (MST/RDH) (8):
- Misin07G051700
- Misin08G051600
- Misin14G158600
- Misin17G179000
- Misin17G183500
- Misin17G252500
- Misin17G252700
- MisinT080800

RNA processing > RNA modification > thiolation > CTU1-URM1 pathway > sulfur carrier protein (URM1) (2):
- Misin04G280500
- Misin03G249300

RNA processing > RNA modification > thiolation > CTU1-URM1 pathway > adenylyltransferase (CNX5) (7):
Misin01G130600, Misin07G464000, Misin08G257900, Misin11G165400, Misin12G186000, Misin18G081700, Misin19G058400

RNA processing > RNA modification > thiolation > CTU1-URM1 pathway > CTU1-CTU2 tRNA thiouridylase complex (4):
- Misin07G503000
- Misin08G300400
- Misin14G139600
- Misin15G158500
